Organism: Bifidobacterium longum NCC2705. Proteins placed by automatic annotation (unreviewed entries).

Sub-pathway: L-valine from pyruvate
Step 1 of 4: acetolactate synthase (EC 2.2.1.6). Genes: ilvN (BL0297, Q8G7G9), ilvB (BL0296, Q8G7H0)
  2 pyruvate + H(+) = (2S)-2-acetolactate + CO2 [RHEA:25249]
Step 4 of 4: branched-chain-amino-acid transaminase (EC 2.6.1.42). Genes: ilvE (BL0852, Q8G5Z9)
  L-isoleucine + 2-oxoglutarate = (S)-3-methyl-2-oxopentanoate + L-glutamate [RHEA:24801]
  L-valine + 2-oxoglutarate = 3-methyl-2-oxobutanoate + L-glutamate [RHEA:24813]
  L-leucine + 2-oxoglutarate = 4-methyl-2-oxopentanoate + L-glutamate [RHEA:18321]

Pathway: L-valine biosynthesis (amino-acid biosynthesis) in Bifidobacterium longum NCC2705.
